Carbohydrate-active enzymes of one genome, by CAZy family (locus or protein name [GenBank protein]).
Glycoside Hydrolases (GH) in 7 proteins; GlycosylTransferases (GT) in 20 proteins; Carbohydrate Esterases (CE) in 4 proteins; Carbohydrate-Binding Modules (CBM) in 10 proteins

GH18
  BR63_15750 [QNB47600.1]
GH23
  BR63_00115 [QNB44871.1]
  BR63_07400 [QNB46152.1]
GH31
  BR63_13100 [QNB47157.1]
GH57
  BR63_00925 [QNB45008.1]
GH77
  BR63_00810 (MalQ) [QNB44991.1]
GT2
  BR63_14230 [QNB47345.1]
  BR63_03545 [QNB48280.1]
  BR63_01640 [QNB45134.1]
  BR63_01625 [QNB45133.1]
  BR63_01650 [QNB45136.1]
  BR63_01645 [QNB45135.1]
  BR63_07675 [QNB48336.1]
  BR63_13855 (fragment) [QNB47279.1]
  BR63_04010 [QNB45554.1]
GT4
  BR63_12735 [QNB47096.1]
  BR63_12195 [QNB47001.1]
  BR63_00910 [QNB45005.1]
GT26
  BR63_12320 [QNB47022.1]
GT28
  BR63_02335 (MurG) [QNB45253.1]
  BR63_15825 [QNB48472.1]
GT35
  BR63_00920 (GlgP) [QNB45007.1]
GT51
  BR63_02440 [QNB45274.1]
GT119
  BR63_02330 (FtsW) [QNB45252.1]
  BR63_15690 (RodA) [QNB47588.1]
GTnc
  BR63_05035 [QNB45730.1]
CE4
  BR63_18735 [QNB48123.1]
  BR63_15205 (PdaA) [QNB47511.1]
  BR63_04955 [QNB45715.1]
  BR63_04650 [QNB45659.1]
CBM34+GH13
  BR63_00825 [QNB44994.1]
CBM50
  BR63_04375 [QNB45619.1]
  BR63_13875 [QNB47282.1]
  BR63_07830 [QNB46230.1]
  BR63_13895 [QNB47286.1]
  BR63_12910 [QNB47130.1]
CBM50+CBM50
  BR63_10650 [QNB46724.1]
  BR63_13850 [QNB47278.1]
CBMnc
  BR63_00830 [QNB44995.1]
  BR63_00885 [QNB45001.1]

This is Thermanaerosceptrum fracticalcis DRI-13.